Organism: Solilutibacter pythonis. Proteins placed by automatic annotation (unreviewed entries).

Sub-pathway: L-methionine from S-methyl-5-thio-alpha-D-ribose 1-phosphate
Step 1 of 6: S-methyl-5-thioribose-1-phosphate isomerase (EC 5.3.1.23). Genes: mtnA (EBB59_02325, A0A3M2HZU8)
  5-(methylsulfanyl)-alpha-D-ribose 1-phosphate = 5-(methylsulfanyl)-D-ribulose 1-phosphate [RHEA:19989]
  5-deoxy-alpha-D-ribose 1-phosphate = 5-deoxy-D-ribulose 1-phosphate [RHEA:61296]
Step 2 of 6: methylthioribulose 1-phosphate dehydratase (EC 4.2.1.109). Genes: mtnB (EBB59_09975, A0A3M2HSF9)
  5-(methylsulfanyl)-D-ribulose 1-phosphate = 5-methylsulfanyl-2,3-dioxopentyl phosphate + H2O [RHEA:15549]
Step 3 of 6: acireductone synthase (EC 3.1.3.77). Genes: mtnC (EBB59_09965, A0A3M2HLZ9)
  5-methylsulfanyl-2,3-dioxopentyl phosphate + H2O = 1,2-dihydroxy-5-(methylsulfanyl)pent-1-en-3-one + phosphate [RHEA:21700]
Step 5 of 6: acireductone dioxygenase (Fe(2+)-requiring) (EC 1.13.11.54); acireductone dioxygenase (Ni(2+)-requiring) (EC 1.13.11.53). Genes: mtnD (EBB59_09970, A0A3M2HV14)
  1,2-dihydroxy-5-(methylsulfanyl)pent-1-en-3-one + O2 = 4-methylsulfanyl-2-oxobutanoate + formate + 2 H(+) [RHEA:24504]
  1,2-dihydroxy-5-(methylsulfanyl)pent-1-en-3-one + O2 = 3-(methylsulfanyl)propanoate + CO + formate + 2 H(+) [RHEA:14161]

Pathway: L-methionine biosynthesis via salvage pathway (amino-acid biosynthesis) in Solilutibacter pythonis.
